# Amino acid metabolism > biosynthesis > aspartate family > aspartate-derived amino acids > methionine > salvage pathway > acireductone dioxygenase (ARD)

Organism: Calamus simplicifolius
Source: MapMan bin assignment (PLAZA 5.0)

Genes assigned to this bin (4):
CALSI_Maker00006793, CALSI_Maker00006776, CALSI_Maker00042432, CALSI_Maker00035576

Identifier: 4.1.2.2.6.4.5
Parent bin: Amino acid metabolism > biosynthesis > aspartate family > aspartate-derived amino acids > methionine > salvage pathway
